Organism: Citrullus lanatus

Inferred computationally, by protein orthology, from the curated rice pathway; names of forms and residue numbers follow that pathway's proteins.

Steps:

1. glutamate synthase (NADPH)
Reaction: L-Gln + 2OG + NADPH + H+ -> 2 L-Glu + NADP+
Compartment: plastid stroma
Enzyme or catalyst: Cla009782 [cytosol], glutamate synthase (NADPH) activity (EC 1.4.1.13)
Where:
  L-Gln = L-glutamine zwitterion
  2OG = 2-oxoglutarate(2-)
  L-Glu = L-glutamate(1-)

Participating genes (1): Cla009782

Pathway: Glutamate biosynthesis I
Plant Reactome R-CLA-1119596; GO: L-glutamate biosynthetic process (GO:0097054)

Parent pathway: Amino acid biosynthesis